Organism: Paraglaciecola arctica BSs20135. Proteins placed by automatic annotation (unreviewed entries).

Sub-pathway: S-adenosyl-L-methionine from L-methionine
Step 1 of 1: methionine adenosyltransferase (EC 2.5.1.6). Genes: metK (GARC_3230, K6XHP8)
  L-methionine + ATP + H2O = S-adenosyl-L-methionine + phosphate + diphosphate [RHEA:21080]

Pathway: S-adenosyl-L-methionine biosynthesis (amino-acid biosynthesis) in Paraglaciecola arctica BSs20135.
